Organism: Cyprinus carpio carpio. Proteins placed by automatic annotation (unreviewed entries).

Member: cholesterol monooxygenase (side-chain-cleaving) (EC 1.14.15.6). Genes: ENSCCRG00000003725.2 (A0A8C0YCT6), ENSCCRG00000026534.2 (A0A8C1CL50)
  6 reduced [adrenodoxin] + cholesterol + 3 O2 + 6 H(+) = 4-methylpentanal + pregnenolone + 6 oxidized [adrenodoxin] + 4 H2O [RHEA:35739]

Pathway: C21-steroid hormone metabolism (lipid metabolism) in Cyprinus carpio carpio.
